# signalling > unspecified;protein

Organism: Chlamydomonas reinhardtii
Source: MapMan bin assignment (MapMan 3, JGI v5.5)

signalling > unspecified;protein > co-chaperones;stress (3):
CHLRE_01g009900v5, CHLRE_07g320350v5, CHLRE_02g104500v5

Parent bin: signalling
Child terms with annotated genes: signalling > unspecified;protein > co-chaperones;stress (3)
